A KEGG organism pathway
Organism: Setaria italica (foxtail millet) (Eukaryotes > Plants > Monocots > Grass family)
Genes are placed on KEGG's reference pathway by orthology. The organism may not use every step.

Reactions
- (Glc)3 (GlcNAc)2 (Man)9 (PP-Dol)1 + Protein asparagine => Dolichyl diphosphate + (Glc)3 (GlcNAc)2 (Man)9 (Asn)1. Protein asparagine + G00008 <=> Dolichyl diphosphate + G00009 (R05976, EC 2.4.99.18). Catalysed by dolichyl-diphosphooligosaccharide---protein glycosyltransferase: 101763138, 101773201, 101773622; dolichyl-diphosphooligosaccharide---protein glycosyltransferase subunit 1 (ribophorin I): 101775893, 101755009; dolichyl-diphosphooligosaccharide---protein glycosyltransferase subunit 2 (ribophorin II): 101774093; dolichyl-diphosphooligosaccharide---protein glycosyltransferase subunit DAD1/OST2: 101784437; dolichyl-diphosphooligosaccharide---protein glycosyltransferase subunit DDOST/WBP1: 101759933; dolichyl-diphosphooligosaccharide---protein glycosyltransferase subunit MAGT1/TUSC3: 101774710; oligosaccharyltransferase complex subunit OSTC: 101753024; transmembrane protein 258: 101775136.
- (GlcNAc)2 (Man)9 (Asn)1 => (GlcNAc)2 (Man)8 (Asn)1. H2O + G00011 <=> D-Mannose + G10694 (R06722, EC 3.2.1.209). Catalysed by endoplasmic reticulum Man9GlcNAc2 1,2-alpha-mannosidase: 101773458.
- (GlcNAc)2 (Man)8 (Asn)1 => (GlcNAc)2 (Man)5 (Asn)1. G10694 + 3 H2O <=> G00012 + 3 D-Mannose (R12479, EC 3.2.1.113). Catalysed by mannosyl-oligosaccharide alpha-1,2-mannosidase: 101786918, 101756133.
- (GlcNAc)2 (Man)5 (Asn)1 => (GlcNAc)3 (Man)5 (Asn)1. UDP-N-acetyl-D-glucosamine + G00012 <=> UDP + G00013 (R05983, EC 2.4.1.101). Catalysed by alpha-1,3-mannosyl-glycoprotein beta-1,2-N-acetylglucosaminyltransferase: 101782555, 101786227.
- (GlcNAc)3 (Man)5 (Asn)1 => (GlcNAc)3 (Man)3 (Asn)1. G00013 + 2 H2O <=> G00014 + 2 alpha-D-Mannose (R05984, EC 3.2.1.114). Catalysed by alpha-mannosidase II: 101761357.
- (GlcNAc)3 (Man)3 (Asn)1 => (GlcNAc)4 (Man)3 (Asn)1. UDP-N-acetyl-D-glucosamine + G00014 <=> UDP + G00015 (R05985, EC 2.4.1.143). Catalysed by alpha-1,6-mannosyl-glycoprotein beta-1,2-N-acetylglucosaminyltransferase: 101755999.
- (GlcNAc)4 (Man)3 (Asn)1 => (GlcNAc)4 (Man)3 (Xyl)1 (Asn)1. UDP-D-xylose + G00015 <=> UDP + G00179 (R06016, EC 2.4.2.38). Catalysed by glycoprotein 2-beta-D-xylosyltransferase: 101770206.
- (GlcNAc)4 (Man)3 (Xyl)1 (Asn)1 => (GlcNAc)4 (LFuc)1 (Man)3 (Xyl)1 (Asn)1. GDP-L-fucose + G00179 <=> GDP + G13056 (R09318, EC 2.4.1.214). Catalysed by glycoprotein 3-alpha-L-fucosyltransferase: 101766834.
- (GlcNAc)3 (LFuc)1 (Man)3 (Asn)1 => (GlcNAc)3 (LFuc)2 (Man)3. GDP-L-fucose + G10770 <=> GDP + G05477 (R11318, EC 2.4.1.214). Catalysed by glycoprotein 3-alpha-L-fucosyltransferase: 101766834.
- UDP-N-acetyl-D-glucosamine + N-Acetyl-D-glucosaminyldiphosphodolichol <=> UDP + N,N'-Chitobiosyldiphosphodolichol (R05970, EC 2.4.1.141). Catalysed by beta-1,4-N-acetylglucosaminyltransferase: 101773690; beta-1,4-N-acetylglucosaminyltransferase: 101781640, 101786627.
- GDP-D-mannose + N,N'-Chitobiosyldiphosphodolichol <=> GDP + G00003 (R05972, EC 2.4.1.142). Catalysed by beta-1,4-mannosyltransferase: 101780939.
- GDP-D-mannose + G00003 <=> GDP + G00004 (R05973, EC 2.4.1.132). Catalysed by alpha-1,3/alpha-1,6-mannosyltransferase: 101779913, 101773290, 101784521.
- G00005 + GDP-D-mannose <=> G10526 + GDP (R06127, EC 2.4.1.131). Catalysed by alpha-1,2-mannosyltransferase: 101769051.
- G10526 + GDP-D-mannose <=> G00006 + GDP (R06128, EC 2.4.1.131). Catalysed by alpha-1,2-mannosyltransferase: 101769051.
- GDP-D-mannose + G00004 <=> GDP + G00005 (R06238, EC 2.4.1.257). Catalysed by alpha-1,3/alpha-1,6-mannosyltransferase: 101779913, 101773290, 101784521.
- Dolichyl phosphate D-mannose + G00006 <=> Dolichyl phosphate + G10595 (R06258, EC 2.4.1.258). Catalysed by alpha-1,3-mannosyltransferase: 101768406.
- Dolichyl phosphate D-mannose + G10596 <=> Dolichyl phosphate + G10597 (R06260, EC 2.4.1.260). Catalysed by alpha-1,6-mannosyltransferase: 101755068.
- Dolichyl phosphate D-mannose + G10597 <=> Dolichyl phosphate + G00007 (R06261, EC 2.4.1.261). Catalysed by alpha-1,2-mannosyltransferase: 101765286.

Interactions and regulation (reference wiring, genes placed by orthology)
- 101773458 [MAN1B] is linked to 101786918 [MAN1A_C]/101756133 [MAN1A_C] (relation type not given).
- 101786918 [MAN1A_C]/101756133 [MAN1A_C] is linked to 101782555 [MGAT1]/101786227 [MGAT1] (relation type not given).
- 101782555 [MGAT1]/101786227 [MGAT1] is linked to 101761357 [MAN2] (relation type not given).
- 101761357 [MAN2] is linked to 101755999 [MGAT2] (relation type not given).
- 101755999 [MGAT2] is linked to 101770206 [XYLT] (relation type not given).
- 101770206 [XYLT] is linked to 101766834 [glycoprotein 3-alpha-L-fucosyltransferase] (relation type not given).
- 101766834 [glycoprotein 3-alpha-L-fucosyltransferase] is linked to 101769109 [GALT1]/101762839 [GALT1] and 101754944 [HEXA_B] group (101754944 [HEXA_B], 101784879 [HEXA_B], 101771071 [HEXA_B], 101758619 [HEXA_B], 101773345 [HEXA_B], 101762979 [HEXA_B]) (relation type not given).
- 101769109 [GALT1]/101762839 [GALT1] is linked to 101757637 [FUT13] (relation type not given).
- 101757637 [FUT13] is linked to 101754944 [HEXA_B] group (relation type not given).

Other genes on the map
- 101754934: probable alpha-1,6-mannosyltransferase MNN10 isoform X1 [K05531; EC 2.4.1.-]
- 101769109: beta-1,3-galactosyltransferase GALT1 [K14413; EC 2.4.1.-]
- 101762839: beta-1,3-galactosyltransferase GALT1 [K14413; EC 2.4.1.-]
- 101757637: alpha-(1,4)-fucosyltransferase [K14412; EC 2.4.1.65]
- 101754944: beta-hexosaminidase 2 [K12373; EC 3.2.1.52]
- 101784879: beta-hexosaminidase 3 [K12373; EC 3.2.1.52]
- 101771071: beta-hexosaminidase 3 isoform X2 [K12373; EC 3.2.1.52]
- 101758619: beta-hexosaminidase 1 [K12373; EC 3.2.1.52]
- 101773345: beta-hexosaminidase 3 [K12373; EC 3.2.1.52]
- 101762979: beta-hexosaminidase 2 [K12373; EC 3.2.1.52]

This pathway is Various types of N-glycan biosynthesis - Setaria italica (foxtail millet).
KEGG pathway sita00513
Class: Metabolism > Glycan biosynthesis and metabolism

Modules complete in this genome
- N-glycosylation by oligosaccharyltransferase (M00072)
